Organism: Flavobacterium lacus. Proteins placed by automatic annotation (unreviewed entries).

Sub-pathway: malonyl-CoA from acetyl-CoA
Step 1 of 1: biotin carboxylase (EC 6.3.4.14). Genes: B0I10_103249 (A0A328WZL3)
  N(6)-biotinyl-L-lysyl-[protein] + hydrogencarbonate + ATP = N(6)-carboxybiotinyl-L-lysyl-[protein] + ADP + phosphate + H(+) [RHEA:13501]
Step 1 of 1: acetyl-CoA carboxytransferase (EC 2.1.3.15). Genes: accD (B0I10_10257, A0A328WVN2), accA (B0I10_109102, A0A328WX52)
  N(6)-carboxybiotinyl-L-lysyl-[protein] + acetyl-CoA = N(6)-biotinyl-L-lysyl-[protein] + malonyl-CoA [RHEA:54728]

Not placed at a step:
Other members. Genes: B0I10_110103 (A0A328WS89)

Pathway: malonyl-CoA biosynthesis (lipid metabolism) in Flavobacterium lacus.
